AGORA2 Bacteroides ovatus ERR1203959: Pentose and glucuronate interconversions
Organism: Bacteroides ovatus ERR1203959
12 reactions and 13 genes.

1. arabinose-5-phosphate isomerase (A5PISO), EC 5.3.1.13
   D-ribulose 5-phosphate(2-) <-> D-Arabinose 5-phosphate  (cytosol)
   Genes: ERR1203959.contigs.RAST.CDS.1915

2. altronate hydrolase (ALTRH), EC 4.2.1.7
   D-Altronate -> 2-Dehydro-3-deoxy-D-gluconate + H2O  (cytosol)
   Genes: ERR1203959.contigs.RAST.CDS.3411

3. 2-dehydro-3-deoxygluconokinase (DDGLK), EC 2.7.1.178, 2.7.1.45
   2-Dehydro-3-deoxy-D-gluconate + ATP -> 2-Dehydro-3-deoxy-D-gluconate 6-phosphate + ADP + H+  (cytosol)
   Genes: ERR1203959.contigs.RAST.CDS.3413

4. L-arabinose isomerase (ARAI), EC 5.3.1.4
   L-arabinose <-> L-Ribulose  (cytosol)
   Genes: ERR1203959.contigs.RAST.CDS.123

5. glucuronate isomerase (D-glucuronate) (GUI1), EC 5.3.1.12
   D-glucuronate <-> D-Fructuronate  (cytosol)
   Genes: ERR1203959.contigs.RAST.CDS.2150

6. Mannonate oxidoreductase (MANAO), EC 1.1.1.57
   D-Mannonate + NAD+ <-> D-Fructuronate + H+ + NADH  (cytosol)
   Genes: ERR1203959.contigs.RAST.CDS.1314 or ERR1203959.contigs.RAST.CDS.1460

7. glucuronate isomerase (D-galacturonate) (GUI2), EC 5.3.1.12
   D-Galacturonate <-> D-Tagaturonate  (cytosol)
   Genes: ERR1203959.contigs.RAST.CDS.2150

8. tagaturonate reductase (TAGURr), EC 1.1.1.58
   D-Altronate + NAD+ <-> H+ + NADH + D-Tagaturonate  (cytosol)
   Genes: ERR1203959.contigs.RAST.CDS.2148

9. D-mannonate hydrolyase (MNNH), EC 4.2.1.8
   D-Mannonate -> 2-Dehydro-3-deoxy-D-gluconate + H2O  (cytosol)
   Genes: ERR1203959.contigs.RAST.CDS.1313 or ERR1203959.contigs.RAST.CDS.1459

10. L-ribulose-phosphate 4-epimerase (RBP4E), EC 5.1.3.4
   L-Ribulose 5-phosphate <-> D-xylulose 5-phosphate(2-)  (cytosol)
   Genes: ERR1203959.contigs.RAST.CDS.122

11. Rhamnulokinase (RMK2), EC 2.7.1.5
   ATP + L-xylulose <-> ADP + H+ + L-Xylulose 1-phosphate  (cytosol)
   Genes: ERR1203959.contigs.RAST.CDS.2980

12. xylose isomerase (XYLI1), EC 5.3.1.5
   aldehydo-D-xylose <-> D-xylulose  (cytosol)
   Genes: ERR1203959.contigs.RAST.CDS.1075